Pathway: beta-Lactam resistance - Janibacter limosus
KEGG pathway jli01501
Organism: Janibacter limosus (Prokaryotes > Bacteria > Actinomycetota > Janibacter)
Derived from the reference map by orthology, which does not show that the pathway is active here.
Only part of this genome's gene assignments is listed here.
Class: Human Diseases > Drug resistance: antimicrobial

The beta-lactam antibiotics are the most widely used group of antibiotics, which exert their effect by interfering with the structural crosslinking of peptidoglycans in bacterial cell walls. Over the past decades, a rapid increase in the number of beta-lactam-resistant clinical isolates is observed. Bacterial resistance to beta-lactam antibiotics can be achieved by any of the following strategies: producing inactivating enzymes called beta-lactamases, altering the beta-lactam targets of penicillin-binding proteins (PBPs), reducing transport of beta-lactams into the periplasmic space via changes in porins, and using the mechanisms for exclusion of beta-lactams by way of efflux pumps. Resistance may result from intrinsic properties of organisms, through gene mutations, and through plasmid- and transposon-specified genes.

[Interactions and regulation (reference wiring, genes placed by orthology)]
  beta-Lactam antibiotics inhibits EXU32_04250 [mrdA] and EXU32_08860 [ftsI].
  beta-Lactam antibiotics indirectly activates EXU32_11565 [oppA] group (EXU32_11565 [oppA], EXU32_11560 [oppB], EXU32_11555 [oppC], EXU32_11550 [oppD], EXU32_11545 [oppF]).
  EXU32_11565 [oppA] group indirectly activates EXU32_02360 [nagZ].

[Genes]
  EXU32_02360: glycoside hydrolase family 3 protein [K01207; EC 3.2.1.52]
  EXU32_08860: penicillin-binding protein 2 [K03587; EC 3.4.16.4]
  EXU32_04250: penicillin-binding protein [K05515; EC 3.4.16.4]
  EXU32_11545: dipeptide ABC transporter ATP-binding protein [K10823]
  EXU32_11565: ABC transporter substrate-binding protein [K15580]
  EXU32_11560: ABC transporter permease [K15581]
  EXU32_11555: ABC transporter permease [K15582]
  EXU32_11550: ABC transporter ATP-binding protein [K15583]
